Organism: Cycloclasticus zancles 78-ME. Proteins placed by automatic annotation (unreviewed entries).

Sub-pathway: L-seryl-tRNA(Sec) from L-serine and tRNA(Sec)
Step 1 of 1: serine--tRNA ligase (EC 6.1.1.11). Genes: serS (CYCME_1175, S5TWF1)
  tRNA(Sec) + L-serine + ATP = L-seryl-tRNA(Sec) + AMP + diphosphate + H(+) [RHEA:42580]
  tRNA(Ser) + L-serine + ATP = L-seryl-tRNA(Ser) + AMP + diphosphate + H(+) [RHEA:12292]

Pathway: selenocysteinyl-tRNA(Sec) biosynthesis (aminoacyl-trna biosynthesis) in Cycloclasticus zancles 78-ME.
